# Chromatin organisation > post-translational histone modification > histone methylation > arginine methylation > TDRD3-TOP3B methyl-arginine reader complex

Organism: Physcomitrium patens
Source: MapMan bin assignment (MapMan store resource 542)

Chromatin organisation > post-translational histone modification > histone methylation > arginine methylation > TDRD3-TOP3B methyl-arginine reader complex > reader component TDRD3 (2):
pp3c9_1669v3.1, pp3c9_1660v3.1

Chromatin organisation > post-translational histone modification > histone methylation > arginine methylation > TDRD3-TOP3B methyl-arginine reader complex > topoisomerase component TOP3b (1):
pp3c8_22620v3.1

Identifier: 12.3.1.2.3
Parent bin: Chromatin organisation > post-translational histone modification > histone methylation > arginine methylation
Child terms with annotated genes: Chromatin organisation > post-translational histone modification > histone methylation > arginine methylation > TDRD3-TOP3B methyl-arginine reader complex > reader component TDRD3 (2); Chromatin organisation > post-translational histone modification > histone methylation > arginine methylation > TDRD3-TOP3B methyl-arginine reader complex > topoisomerase component TOP3b (1)
